Nme5
Organism: Rattus norvegicus (translated from human by orthology)
Evidence: text mining, prediction, high-throughput screens or automatic expansion of pathway diagrams; not curated as such by hand
Identifier: D3ZH90

Text-mined or predicted regulation:
1. Sp1 (Transcription factor Sp1) induces transcription of Nme5 [ExTRI; PMID 22564704]
2. Transcription factors without a cited paper, each regulates transcription of Nme5: A0A8I5ZMQ8, Gata3 [PAZAR, DoRothEA confidence D]; A6HL66 [ReMap, DoRothEA confidence D]